A KEGG organism pathway
Organism: Xenorhabdus hominickii (Prokaryotes > Bacteria > Enterobacteria > Xenorhabdus)
Derived from the reference map by orthology, which does not show that the pathway is active here.

Reactions
UDP-glucose <=> UDP-glucuronate. UDP-glucose + H2O + 2 NAD+ <=> UDP-glucuronate + 2 NADH + 2 H+ (R00286, EC 1.1.1.22). Catalysed by UDPglucose 6-dehydrogenase: A9255_05850.
Xylitol <=> D-Xylulose. Xylitol + NAD+ <=> D-Xylulose + NADH + H+ (R01896, EC 1.1.1.14). Catalysed by L-iditol 2-dehydrogenase: A9255_16745.
D-Glucose 1-phosphate => UDP-glucose. UTP + D-Glucose 1-phosphate <=> Diphosphate + UDP-glucose (R00289, EC 2.7.7.9). Catalysed by UTP--glucose-1-phosphate uridylyltransferase: A9255_05855.
D-Ribulose 5-phosphate <=> D-Xylulose 5-phosphate (R01529, EC 5.1.3.1). Catalysed by ribulose-phosphate 3-epimerase: A9255_15500.
D-Ribulose <=> D-Ribulose 5-phosphate. ATP + D-Ribulose <=> ADP + D-Ribulose 5-phosphate (R01526, EC 2.7.1.47). Catalysed by D-ribulokinase: A9255_02630.
D-Ribulose 1-phosphate <=> Glycerone phosphate + Glycolaldehyde (R12696, EC 4.1.2.17). Catalysed by L-fuculose-phosphate aldolase: A9255_01270.

This pathway is Pentose and glucuronate interconversions - Xenorhabdus hominickii.
KEGG pathway xho00040
Class: Metabolism > Carbohydrate metabolism
